# Cell cycle organisation > DNA replication > preinitiation > helicase auxiliary factor (CDT1)

Organism: Spirodela polyrhiza
Source: MapMan bin assignment (PLAZA 5.0)

Genes assigned to this bin (3):
- Spipo10G0009100
- Spipo10G0020000
- Spipo12G0063500

Identifier: 13.2.1.3
Parent bin: Cell cycle organisation > DNA replication > preinitiation
